Polypeptide chain elongation in Desulfosporosinus acidiphilus SJ4

Class: Protein biosynthesis. Proteins placed by automatic annotation (unreviewed entries).

Other members. Genes: efp (Desaci_3357, I4D8X8)
